A KEGG organism pathway
Organism: Globicephala melas (long-finned pilot whale) (Eukaryotes > Animals > Mammals > Artiodactyla)
Genes are placed on KEGG's reference pathway by orthology. The organism may not use every step.

## Reactions
cis-4-Hydroxy-D-proline => 1-Pyrroline-4-hydroxy-2-carboxylate. cis-4-Hydroxy-D-proline + Oxygen <=> 1-Pyrroline-4-hydroxy-2-carboxylate + Hydrogen peroxide (R04221, EC 1.4.3.3). Catalysed by D-amino-acid oxidase: DAO (115855406).
D-Ornithine => 5-Amino-2-oxopentanoic acid. D-Ornithine + H2O + Oxygen <=> 5-Amino-2-oxopentanoic acid + Ammonia + Hydrogen peroxide (R02457, EC 1.4.3.3). Catalysed by D-amino-acid oxidase: DAO.
D-Arginine => 5-Guanidino-2-oxopentanoate. D-Arginine + H2O + Oxygen <=> 5-Guanidino-2-oxopentanoate + Ammonia + Hydrogen peroxide (R02923, EC 1.4.3.3). Catalysed by D-amino-acid oxidase: DAO.
D-Aspartate => Oxaloacetate. D-Aspartate + H2O + Oxygen <=> Oxaloacetate + Ammonia + Hydrogen peroxide (R00359, EC 1.4.3.1). Catalysed by D-aspartate oxidase: DDO (115866883).
D-Glutamine => D-Glutamate. D-Glutamine + H2O <=> D-Glutamate + Ammonia (R01579, EC 3.5.1.2). Catalysed by glutaminase: GLS2 (115858589).
D-Glutamate => 5-Oxo-D-proline. D-Glutamate <=> 5-Oxo-D-proline + H2O (R01583, EC 4.2.1.48). Catalysed by D-glutamate cyclase: DGLUCY (115867105).
L-Serine <=> D-Serine (R00589, EC 5.1.1.18). Catalysed by serine racemase: SRR (115855974).
D-Proline => 1-Pyrroline-2-carboxylate. D-Proline + Oxygen <=> 1-Pyrroline-2-carboxylate + Hydrogen peroxide (R02894, EC 1.4.3.3). Catalysed by D-amino-acid oxidase: DAO.

Name of this pathway: D-Amino acid metabolism - Globicephala melas (long-finned pilot whale)
KEGG pathway gmf00470
Class: Metabolism > Metabolism of other amino acids
